Organism: Zea mays
Source: MapMan bin assignment (MapMan store resource 537)

Genes assigned to this bin (3):
- LOC100191554 (ammonium transporter2)
- LOC100272903 (ammonium transporter1)
- LOC100273369 (ammonium transporter3)

MapMan bin: Solute transport > channels > AMT family > ammonium transporter (AMT1)
Identifier: 24.3.4.1
Parent bin: Solute transport > channels > AMT family
